One subsystem of EMBL GEMs Afipia felis ATCC 53690, a genome-scale metabolic model of Afipia felis ATCC 53690: 7 reactions and 8 genes.
The model file names no subsystems; reactions are grouped by the subsystem or pathway that their identifiers have in BiGG, VMH, KEGG or MetaCyc, so a group may be only a fragment of its pathway.

- Isocitrate → Glyoxylate + Succinate in the cytosol. Isocitrate lyase (EC 4.1.3.1), encoded by WP_002716653.1.
- Acetyl-CoA + Glyoxylate + H2O → CoA + H+ + L-Malate in the cytosol. Malate synthase (EC 2.3.3.9), encoded by WP_002718391.1.
- L-Malate + NADP+ → CO2 + NADPH + Pyruvate in the cytosol. Malic enzyme (NADP) (EC 1.1.1.40), encoded by WP_002716094.1.
- H2O + Diphosphate → H+ + 2 Phosphate in the cytosol. Inorganic diphosphatase (EC 3.6.1.1), encoded by WP_002715719.1 or WP_002716164.1 or WP_002717925.1.
- H2O + Inorganic triphosphate → H+ + Phosphate + Diphosphate in the cytosol. Inorganic triphosphatase (EC 3.6.1.25), encoded by WP_002715719.1 or WP_002716164.1.
- CO2 + H2O + Phosphoenolpyruvate → H+ + Oxaloacetate + Phosphate in the cytosol. Phosphoenolpyruvate carboxylase (EC 4.1.1.31), encoded by WP_002715089.1.
- ATP + Oxaloacetate → ADP + CO2 + Phosphoenolpyruvate in the cytosol. Phosphoenolpyruvate carboxykinase (EC 4.1.1.49), encoded by WP_002718293.1.

Genes: WP_002716653.1, WP_002718391.1, WP_002716094.1, WP_002715719.1, WP_002716164.1, WP_002717925.1, WP_002715089.1, WP_002718293.1

Subsystem: Anaplerotic Reactions